Lycopene catabolism

Organism: Glycine max
Source: Plant Reactome R-GMA-9609352; GO: lycopene catabolic process (GO:1901176)

Inferred computationally, by protein orthology, from the curated rice pathway; names of forms and residue numbers follow that pathway's proteins.

Part of: Secondary metabolism

Steps (the source gives no order):

Reaction 1: 4,8,13-trimethylhexadeca-heptaenedial biosynthesis from lycopene
Reaction: trans-lycopene + O2 => pseudoionone + 4,8,13-trimethylhexadeca-heptaenedial
Takes place in: plastid stroma
Where:
  trans-lycopene = lycopene

Reaction 2: 4,9,13-trimethyltetradeca-2,4,6,8,10,12-hexaene-1,14-dial biosynthesis from lycopene
Reaction: trans-lycopene + O2 => pseudoionone + 4,9,13-trimethyltetradeca-2,4,6,8,10,12-hexaene-1,14-dial
Takes place in: plastid stroma

Reaction 3: 4,9-dimethyldodeca-2,4,6,8,10-pentaene-1,12-dial biosynthesis from lycopene
Reaction: trans-lycopene + O2 => pseudoionone + 4,9-dimethyldodeca-2,4,6,8,10-pentaene-1,12-dial
Takes place in: plastid stroma
Enzyme or catalyst: Homologues of CCD1 [cytosol], carotenoid dioxygenase activity
Where:
  4,9-dimethyldodeca-2,4,6,8,10-pentaene-1,12-dial = 4,9-dimethyldodeca-2,4,6,8,10-pentaenedial
  Homologues of CCD1 = any of GLYMA_12G236700, LOC100789210

Participating genes (2): GLYMA_12G236700, LOC100789210